Pathway: Ribosome - Thioflavicoccus mobilis
KEGG pathway tmb03010
Organism: Thioflavicoccus mobilis (Prokaryotes > Bacteria > other Gammaproteobacteria > Thioflavicoccus)
The steps and any description are KEGG's general ones. This genome's genes are matched to them by orthology.
Class: Genetic Information Processing > Translation

## Genes
Thimo_1878: ribosomal protein S1 [K02945]
Thimo_0719: ribosomal protein S2 [K02967]
Thimo_2854: ribosomal protein S3, bacterial type [K02982]
Thimo_2835: ribosomal protein S4, bacterial/organelle type [K02986]
Thimo_2843: ribosomal protein S5, bacterial/organelle type [K02988]
Thimo_1509: ribosomal protein S6 [K02990]
Thimo_2864: ribosomal protein S7, bacterial/organelle [K02992]
Thimo_2846: ribosomal protein S8 [K02994]
Thimo_1184: ribosomal protein S9 [K02996]
Thimo_2861: ribosomal protein S10, bacterial/organelle [K02946]
Thimo_2836: 30S ribosomal protein S11 [K02948]
Thimo_2865: ribosomal protein S12, bacterial/organelle [K02950]
Thimo_2837: 30S ribosomal protein S13 [K02952]
Thimo_2847: ribosomal protein S14 [K02954]
Thimo_0706: ribosomal protein S15 [K02956]
Thimo_2132: ribosomal protein S16 [K02959]
Thimo_2851: 30S ribosomal protein S17 [K02961]
Thimo_1510: ribosomal protein S18 [K02963]
Thimo_2856: ribosomal protein S19, bacterial/organelle [K02965]
Thimo_2657: ribosomal protein S20 [K02968]
Thimo_0555: ribosomal protein S21 [K02970]
Thimo_2870: ribosomal protein L1 [K02863]
Thimo_2857: ribosomal protein L2, bacterial/organellar [K02886]
Thimo_2860: 50S ribosomal protein L3, bacterial [K02906]
Thimo_2859: 50S ribosomal protein L4, bacterial/organelle [K02926]
Thimo_2848: ribosomal protein L5 [K02931]
Thimo_2845: ribosomal protein L6, bacterial type [K02933]
Thimo_2868: ribosomal protein L7/L12 [K02935]
Thimo_1512: ribosomal protein L9 [K02939]
Thimo_2869: ribosomal protein L10 [K02864]
Thimo_2871: 50S ribosomal protein L11 [K02867]
Thimo_1183: ribosomal protein L13, bacterial type [K02871]
Thimo_2850: ribosomal protein L14, bacterial/organelle [K02874]
Thimo_2841: ribosomal protein L15, bacterial/organelle [K02876]
Thimo_2853: ribosomal protein L16, bacterial/organelle [K02878]
Thimo_2833: ribosomal protein L17 [K02879]
Thimo_2844: ribosomal protein L18, bacterial type [K02881]
Thimo_2129: ribosomal protein L19 [K02884]
Thimo_2825: ribosomal protein L20 [K02887]
Thimo_1314: ribosomal protein L21 [K02888]
Thimo_2855: ribosomal protein L22, bacterial type [K02890]
Thimo_2858: ribosomal protein L23 [K02892]
Thimo_2849: ribosomal protein L24, bacterial/organelle [K02895]
Thimo_3136: ribosomal protein L25, Ctc-form [K02897]
Thimo_1315: ribosomal protein L27 [K02899]
Thimo_0712: ribosomal protein L28 [K02902]
Thimo_2852: ribosomal protein L29 [K02904]
Thimo_2842: ribosomal protein L30, bacterial/organelle [K02907]
Thimo_0079: ribosomal protein L31 [K02909]
Thimo_2384: ribosomal protein L32 [K02911]
Thimo_0711: ribosomal protein L33 [K02913]
Thimo_2826: ribosomal protein L35 [K02916]
Thimo_2839: ribosomal protein L36, bacterial type [K02919]
Thimo_1035: 16S ribosomal RNA [K01977]
Thimo_3309: 16S ribosomal RNA [K01977]
Thimo_1038: 23S ribosomal RNA [K01980]
Thimo_3306: 23S ribosomal RNA [K01980]
Thimo_1039: 5S ribosomal RNA [K01985]
Thimo_3305: 5S ribosomal RNA [K01985]
